Organism: Mus musculus

Inferred computationally, by protein orthology, from the curated human pathway; names of forms and residue numbers follow that pathway's proteins.

Steps (the source gives no order; links and order are inferred where one step's product is used by another):

Step 1. ROCK1,2 bind ROCKi
Reaction: ROCKi + ROCK1,ROCK2 => ROCK1,ROCK2:ROCKi
Location: cytosol
Where:
  ROCKi = any of ripasudil, netarsudil
  ripasudil = ripasudil [Guide to Pharmacology:10423]
  netarsudil = netarsudil [Guide to Pharmacology:9322]
  ROCK1,ROCK2 = any of ROCK1, ROCK2
  ROCK1,ROCK2:ROCKi = complex of ROCKi, ROCK1,ROCK2
PMID: 30007591, 27072905, 25414122
Next: step 2

Step 2. ROCK activation by RHO
Reaction: ROCK1,ROCK2 [cytosol] + RhoA,B,C:GTP [plasma membrane] => Activated ROCK:RhoA/B/C:GTP [plasma membrane]
Negative regulators: ROCK1,ROCK2:ROCKi [cytosol]
Where:
  RhoA,B,C:GTP = complex of Rhoa,b,c, GTP
  Rhoa,b,c = any of Rhoa, Rhob, Rhoc
  Activated ROCK:RhoA/B/C:GTP = complex of ROCK1,ROCK2, RhoA,B,C:GTP
PMID: 15699075, 12778124, 11283606, 11294240, 9920927, 8617235, 8816443
Follows, from another pathway: VAV2 is a GEF for Rho/Rac family kinases; VAV3 is a GEF for Rho/Rac family kinases; Activation of Rho by LARG and PDZ-RhoGEF; GEFs activate RhoA,B,C

Participating genes (5): Rhoa, Rhob, Rhoc, Rock1, Rock2

Name of the pathway: RHO GTPases Activate ROCKs
Reactome R-MMU-5627117

Part of: RHO GTPase Effectors

PMID: 11018042, 20803696, 10652353, 8662509, 17151359, 8702756, 8617235, 8816443